Cofactor metabolism in synthetic bacterium JCVI-Syn3A
Subsystem of synthetic bacterium JCVI-Syn3A (charlesrocabert/gbapy), a genome-scale metabolic model of synthetic bacterium JCVI-Syn3A. It holds 14 reactions and 10 genes.

- 5-Formyltetrahydrofolate + 2 ATP + 2 L-Glutamate => 5-formyltetrahydrofolate tri-L-glutamate + 2 ADP + 2 H+ + 2 Phosphate in the cytosol. 5FTHFPGS (EC 6.3.2.17), encoded by folC.
- 5-formyltetrahydrofolate tri-L-glutamate + ATP => ADP + 5,10-methenyltetrahydrofolate tri-L-glutamate + Phosphate in the cytosol. 5 formethyltetrahydrofolate cyclo ligase (EC 6.3.3.2), encoded by yggN.
- H2O + 5,10-methenyltetrahydrofolate tri-L-glutamate => 5-formyltetrahydrofolate tri-L-glutamate + H+ in the cytosol. Glycine hydroxymethyltransferase, reversible, encoded by glyA.
- H2O + 5,10-methenyltetrahydrofolate tri-L-glutamate <=> 10-formyltetrahydrofolate tri-L-glutamate + H+ in the cytosol. Methenyltetrahydrofolate cyclohydrolase (EC 3.5.4.9), encoded by folD.
- 10-formyltetrahydrofolate tri-L-glutamate + L-methionyl-tRNA(Met) => N-formylmethionyl-tRNA(Met) + H+ + tetrahydrofolate tri-L-glutamate in the cytosol. Methionyl-tRNA formyltransferase (EC 2.1.2.9), encoded by fmt.
- L-Serine + tetrahydrofolate tri-L-glutamate <=> Glycine + H2O + 5,10-methylenetetrahydrofolate tri-L-glutamate in the cytosol. Glycine hydroxymethyltransferase  reversible  mitochondrial (EC 2.1.2.1), encoded by glyA.
- 5,10-methylenetetrahydrofolate tri-L-glutamate + NADP+ <=> 5,10-methenyltetrahydrofolate tri-L-glutamate + NADPH in the cytosol. Methylenetetrahydrofolate dehydrogenase (NADP) (EC 1.5.1.5), encoded by folD.
- ATP + NADH => ADP + H+ + NADPH in the cytosol. NADHK (EC 2.7.1.23), encoded by nadK.
- ATP + NAD+ => ADP + H+ + NADP+ in the cytosol. NAD kinase (EC 2.7.1.23), encoded by nadK.
- H+ + Nicotinate + 5-Phospho-alpha-D-ribose 1-diphosphate => Nicotinate D-ribonucleotide + Diphosphate in the cytosol. NAPRTase (rev) (EC 2.4.2.12), encoded by pncB.
- ATP + H+ + Nicotinate D-ribonucleotide => Deamino-NAD+ + Diphosphate in the cytosol. Nicotinate-nucleotide adenylyltransferase (EC 2.7.7.18), encoded by nadD.
- ATP + Deamino-NAD+ + NH3 => AMP + NAD+ + Diphosphate in the cytosol. NADS (EC 6.3.1.5), encoded by nadE.
- ATP + Riboflavin => ADP + FMN + H+ in the cytosol. Riboflavin kinase (EC 2.7.1.26), encoded by ribF.
- ATP + FMN + H+ => FAD + Diphosphate in the cytosol. FMN adenylyltransferase (EC 2.7.7.2), encoded by ribF.

Genes: folC, fmt, ribF, yggN, glyA, folD, nadK, nadE, pncB, nadD